A KEGG organism pathway
Organism: Azotobacter vinelandii DJ (Prokaryotes > Bacteria > other Gammaproteobacteria > Azotobacter)
Genes are placed on KEGG's reference pathway by orthology. The organism may not use every step.

Genes:
* alg8 (Avin_10960): alginate biosynthesis protein Alg8 [K19290; EC 2.4.1.33]
* alg44 (Avin_10950): alginate biosynthesis protein Alg44 [K19291; EC 2.4.1.33]
* algI (Avin_10890): Alginate O-acetyl transferase [K19294]
* algV (Avin_10880): Alginate biosynthesis protein AlgV [K19295]
* algF (Avin_10870): Alginate biosynthesis protein [K19296]
* algX (Avin_10910): alginate biosynthesis protein AlgX [K19293]
* cysE2 (Avin_40420): Serine O-acetyltransferase [K00640; EC 2.3.1.30]
* cysE3 (Avin_20980): Serine O-acetyltransferase [K00640; EC 2.3.1.30]
* cysE1nif (Avin_01650): nitrogen fixation serine O-acetyltransferase CysE1 [K00640; EC 2.3.1.30]

The pathway described above: Exopolysaccharide biosynthesis - Azotobacter vinelandii DJ
KEGG pathway avn00543
Class: Metabolism > Glycan biosynthesis and metabolism
